Coenzyme metabolism > prenylquinone biosynthesis > accessory protein activities > accessory protein (COQ9)
Actinidia chinensis, MapMan bin assignment (PLAZA 5.0)

Identifier: 7.8.5.3
Parent bin: Coenzyme metabolism > prenylquinone biosynthesis > accessory protein activities

Genes assigned to this bin (2):
- Actinidia30238
- Actinidia39641
